Organism: Solanum tuberosum
Source: MapMan bin assignment (Mercator4 v7, UniTato)

Genes assigned to this bin (2):
- Soltu.DM.02G012280
- Soltu.DM.02G012290

MapMan bin: 26 > 11 > 5 > 5 > 1
Identifier: 26.11.5.5.1
Parent bin: External stimuli response > pathogen > virus infection > anti-viral RNA silencing
